A KEGG organism pathway
Organism: Burkholderia mayonis (Prokaryotes > Bacteria > Betaproteobacteria > Burkholderia)
Projected from a reference pathway through KEGG orthologs, so not all of it need apply to this organism.

Genes:
WS70_06340: single-stranded-DNA-specific exonuclease RecJ [K07462; EC 3.1.-.-]
WS70_14800: single-stranded DNA-binding protein [K03111]
WS70_05545: DNA repair protein RecO [K03584]
recR (WS70_09295): recombination protein RecR [K06187]
recA (WS70_03885): DNA recombination/repair protein RecA [K03553]
WS70_26285: DNA polymerase I [K02335; EC 2.7.7.7]
WS70_03250: Holliday junction ATP-dependent DNA helicase RuvA [K03550]
WS70_03245: ATP-dependent DNA helicase RuvB [K03551; EC 5.6.2.4]
WS70_03255: Holliday junction resolvase [K01159; EC 3.1.21.10]
WS70_03420: ATP-dependent DNA helicase RecG [K03655; EC 5.6.2.4]
WS70_11310: exodeoxyribonuclease V subunit beta [K03582; EC 3.1.11.5]
WS70_11315: exodeoxyribonuclease V subunit gamma [K03583; EC 3.1.11.5]
WS70_11305: exodeoxyribonuclease V subunit alpha [K03581; EC 3.1.11.5]
dnaE (WS70_12170): DNA polymerase III subunit alpha [K02337; EC 2.7.7.7]
WS70_00010: DNA polymerase III subunit beta [K02338; EC 2.7.7.7]
WS70_09305: DNA polymerase III subunit gamma/tau [K02343; EC 2.7.7.7]
WS70_03100: DNA polymerase III subunit delta [K02340; EC 2.7.7.7]
WS70_07545: DNA polymerase III subunit delta' [K02341; EC 2.7.7.7]
WS70_11015: DNA polymerase III subunit epsilon [K02342; EC 2.7.7.7]
WS70_12850: DNA polymerase III subunit epsilon [K02342; EC 2.7.7.7]
WS70_04785: DNA polymerase III subunit chi [K02339; EC 2.7.7.7]
WS70_00615: primosomal protein N' [K04066; EC 5.6.2.4]
WS70_07665: primosomal replication protein N [K02686]

Name of this pathway: Homologous recombination - Burkholderia mayonis
KEGG pathway buu03440
Class: Genetic Information Processing > Replication and repair

Homologous recombination (HR) is essential for the accurate repair of DNA double-strand breaks (DSBs), potentially lethal lesions. HR takes place in the late S-G2 phase of the cell cycle and involves the generation of a single-stranded region of DNA, followed by strand invasion, formation of a Holliday junction, DNA synthesis using the intact strand as a template, branch migration and resolution. It is investigated that RecA/Rad51 family proteins play a central role. The breast cancer susceptibility protein Brca2 and the RecQ helicase BLM (Bloom syndrome mutated) are tumor suppressors that maintain genome integrity, at least in part, through HR.
